Glycerophospholipid metabolism in Falsiroseomonas algicola

Class: Membrane lipid metabolism. Proteins placed by automatic annotation (unreviewed entries).

Member: glycerol-3-phosphate dehydrogenase [NAD(P)(+)] (EC 1.1.1.94); glycerol-3-phosphate dehydrogenase (NAD(+)) (EC 1.1.1.8). Genes: gpsA (G3576_14335, A0A6M1LMH0)
  sn-glycerol 3-phosphate + NAD(+) = dihydroxyacetone phosphate + NADH + H(+) [RHEA:11092]
  sn-glycerol 3-phosphate + NADP(+) = dihydroxyacetone phosphate + NADPH + H(+) [RHEA:11096]
